L-phenylalanine biosynthesis in Rothia amarae

Class: Amino-acid biosynthesis. Proteins placed by automatic annotation (unreviewed entries).

Sub-pathway: phenylpyruvate from prephenate
Step 1 of 1: prephenate dehydratase (EC 4.2.1.51). Genes: pheA (IDM48_01345, A0A7H2BKD0)
  prephenate + H(+) = 3-phenylpyruvate + CO2 + H2O [RHEA:21648]
